Sesquiterpenoid and triterpenoid biosynthesis - Corallococcus coralloides
KEGG pathway ccx00909
Organism: Corallococcus coralloides (Prokaryotes > Bacteria > Myxococcota > Corallococcus)
Genes are placed on KEGG's reference pathway by orthology. The organism may not use every step.
Class: Metabolism > Metabolism of terpenoids and polyketides

[Reactions]
  trans,trans-Farnesyl diphosphate => Presqualene diphosphate. 2 trans,trans-Farnesyl diphosphate <=> Diphosphate + Presqualene diphosphate (R00702, EC 2.5.1.21). Catalysed by farnesyl-diphosphate farnesyltransferase: COCOR_05517.
  Presqualene diphosphate => Squalene. Presqualene diphosphate + NADPH + H+ <=> Diphosphate + Squalene + NADP+ (R02872, EC 2.5.1.21). Catalysed by farnesyl-diphosphate farnesyltransferase: COCOR_05517.
  Squalene => (S)-2,3-Epoxysqualene. Squalene + Oxygen + [Reduced NADPH---hemoprotein reductase] <=> (S)-2,3-Epoxysqualene + [Oxidized NADPH---hemoprotein reductase] + H2O (R02874, EC 1.14.14.17). Catalysed by squalene monooxygenase: ubiF (COCOR_01775).
  trans,trans-Farnesyl diphosphate => (1E,4S,5E,7R)-Germacra-1(10),5-dien-11-ol. trans,trans-Farnesyl diphosphate + H2O <=> (1E,4S,5E,7R)-Germacra-1(10),5-dien-11-ol + Diphosphate (R07647, EC 4.2.3.22). Catalysed by germacradienol/geosmin synthase: cyc2 (COCOR_07379).
  (1E,4S,5E,7R)-Germacra-1(10),5-dien-11-ol => Geosmin. (1E,4S,5E,7R)-Germacra-1(10),5-dien-11-ol + H2O <=> Geosmin + Acetone (R09487, EC 4.1.99.16). Catalysed by germacradienol/geosmin synthase: cyc2.
  trans,trans-Farnesyl diphosphate => (-)-Germacrene D. trans,trans-Farnesyl diphosphate <=> (-)-Germacrene D + Diphosphate (R07648, EC 4.2.3.75). Catalysed by germacradienol/geosmin synthase: cyc2.
